Cationic antimicrobial peptide (CAMP) resistance - Coxiella mudrowiae
KEGG pathway cey01503
Organism: Coxiella mudrowiae (Prokaryotes > Bacteria > other Gammaproteobacteria > Coxiella)
Genes are placed on KEGG's reference pathway by orthology. The organism may not use every step.
Class: Human Diseases > Drug resistance: antimicrobial

Interactions and regulation (reference wiring, genes placed by orthology)
* Key: -> activation, -| inhibition, => induced expression, =| repressed expression, --- binding, -+- dissociation, ..> indirect effect, -/- lost interaction, ... state change.
* CleRT_10900 [acrA] --- CleRT_10890 [acrB]
* the complex of CleRT_10900 [acrA] + CleRT_10890 [acrB] --- CleRT_14840 [tolC]
* lpxA -> KDO2-lipid A

Genes
* CleRT_08870: N-acetylmuramoyl-L-alanine amidase [K01448; EC 3.5.1.28]
* CleRT_05190: Endopeptidase [K04771; EC 3.4.21.107]
* CleRT_06630: Endopeptidase [K04771; EC 3.4.21.107]
* CleRT_10900: Acriflavin resistance periplasmic protein [K03585]
* CleRT_10890: Acriflavin resistance plasma membrane protein [K18138]
* CleRT_14840: Type I secretion outer membrane protein [K12340]
* lpxA (CleRT_04250): Acyl-[acyl-carrier-protein]--UDP-N-acetylglucosamine O-acyltransferase [K00677; EC 2.3.1.129]
* lpxA (CleRT_05690): Acyl-[acyl-carrier-protein]--UDP-N-acetylglucosamine O-acyltransferase [K00677; EC 2.3.1.129]
